Reactions without an EC number in the metabolic network rhea_MESFL of Mesoplasma florum (strain ATCC 33453 / NBRC 100688 / NCTC 11704 / L1) (Acholeplasma florum)

- NADH + 2 a quinone <=> NAD(+) + 2 a 1,4-benzosemiquinone [generic compartment 1]. Genes: MFL_RS00230 or MFL_RS00260
- [protein]-peptidylproline (omega=0) <=> [protein]-peptidylproline (omega=180) [generic compartment 1]. Genes: tig
